# Protein translocation > chloroplast > inner envelope TIC translocation system > TIC-20 complex > component Tic56

Organism: Actinidia chinensis
Source: MapMan bin assignment (PLAZA 5.0)

Genes assigned to this bin (1):
- Actinidia29077

Identifier: 23.1.3.1.4
Parent bin: Protein translocation > chloroplast > inner envelope TIC translocation system > TIC-20 complex
